Adenosylcobalamin biosynthesis in Planotetraspora mira

Class: Cofactor biosynthesis. Proteins placed by automatic annotation (unreviewed entries).

Sub-pathway: cob(II)yrinate a,c-diamide from precorrin-2 (aerobic route)
Step 9 of 10: hydrogenobyrinic acid a,c-diamide synthase (glutamine-hydrolyzing) (EC 6.3.5.9). Genes: cobB_2 (Pmi06nite_56350, A0A8J3XD70)
  hydrogenobyrinate + 2 L-glutamine + 2 ATP + 2 H2O = hydrogenobyrinate a,c-diamide + 2 L-glutamate + 2 ADP + 2 phosphate + 2 H(+) [RHEA:12544]

Sub-pathway: cob(II)yrinate a,c-diamide from sirohydrochlorin (anaerobic route)
Step 6 of 10: cobalt-precorrin-5B (C(1))-methyltransferase (EC 2.1.1.195). Genes: cbiD (Pmi06nite_27590, A0A8J3X601)
  Co-precorrin-5B + S-adenosyl-L-methionine = Co-precorrin-6A + S-adenosyl-L-homocysteine [RHEA:26285]

Sub-pathway: adenosylcobalamin from cob(II)yrinate a,c-diamide
Step 2 of 7: corrinoid adenosyltransferase (EC 2.5.1.17). Genes: Pmi06nite_44350 (A0A8J3XBZ8)
  2 cob(II)yrinate a,c diamide + reduced [electron-transfer flavoprotein] + 2 ATP = 2 adenosylcob(III)yrinate a,c-diamide + 2 triphosphate + oxidized [electron-transfer flavoprotein] + 3 H(+) [RHEA:11528]
  2 cob(II)alamin + reduced [electron-transfer flavoprotein] + 2 ATP = 2 adenosylcob(III)alamin + 2 triphosphate + oxidized [electron-transfer flavoprotein] + 3 H(+) [RHEA:28671]
Step 5 of 7: adenosylcobinamide-phosphate guanylyltransferase (EC 2.7.7.62); adenosylcobinamide kinase (EC 2.7.1.156). Genes: Pmi06nite_03350 (A0A8J3TI77)
  adenosylcob(III)inamide phosphate + GTP + H(+) = adenosylcob(III)inamide-GDP + diphosphate [RHEA:22712]
  adenosylcob(III)inamide + GTP = adenosylcob(III)inamide phosphate + GDP + H(+) [RHEA:15765]
  adenosylcob(III)inamide + ATP = adenosylcob(III)inamide phosphate + ADP + H(+) [RHEA:15769]
Step 7 of 7: adenosylcobinamide-GDP ribazoletransferase (EC 2.7.8.26). Genes: cobS (Pmi06nite_03360, A0A8J3TLT2)
  alpha-ribazole + adenosylcob(III)inamide-GDP = adenosylcob(III)alamin + GMP + H(+) [RHEA:16049]
  alpha-ribazole 5'-phosphate + adenosylcob(III)inamide-GDP = adenosylcob(III)alamin 5'-phosphate + GMP + H(+) [RHEA:23560]

Not placed at a step:
Other members. Genes: Pmi06nite_27600 (A0A8J3TLK0), cobL (Pmi06nite_27610, A0A8J3TNH2), cobQ (Pmi06nite_47140, A0A8J3TTX7), cobD (Pmi06nite_70590, A0A8J3TWM1), Pmi06nite_27570 (A0A8J3X686), Pmi06nite_27580 (A0A8J3X6J6), cobH (Pmi06nite_27560, A0A8J3X6Y2)
